Beta oxidation of even-chain fatty acids (peroxisomal) in Haemonchus contortus
Subsystem of Haecon_GEMv03 (haecon-GEM), a genome-scale metabolic model of Haemonchus contortus. It holds 38 reactions and 4 genes.

1. MAR03053
   12,15,18,21-tetracosatetraenoyl-CoA + 11 CoA + 7 FAD + 11 H2O + 11 NAD+ => 12 acetyl-CoA + 7 FADH2 + 11 H+ + 11 NADH  (peroxisome)

2. MAR03054
   (9Z,12Z,15Z,18Z,21Z)-tetracosapentaenoyl-CoA + 11 CoA + 6 FAD + 11 H2O + 11 NAD+ => 12 acetyl-CoA + 6 FADH2 + 11 H+ + 11 NADH  (peroxisome)

3. MAR03055
   (9Z,12Z,15Z,18Z)-tetracosatetraenoyl-CoA + 11 CoA + 11 FAD + 11 H2O + 11 NAD+ => 12 acetyl-CoA + 11 FADH2 + 3 H+ + 11 NADH  (peroxisome)

4. MAR03057, EC 1.3.3.6
   FAD + hexacosanoyl-CoA => (2E)-hexacosenoyl-CoA + FADH2  (peroxisome)
   Genes: V3C99_004769
   Evidence: PMID 7876265, 17458872

5. MAR03058, EC 4.2.1.17
   (2E)-hexacosenoyl-CoA + H2O => 3-hydroxyhexacosanoyl-CoA  (peroxisome)
   Genes: V3C99_005832 and V3C99_013502
   Evidence: PMID 16385454, 8902629, 9089413

6. MAR03060, EC 2.3.1.16
   3-oxohexacosanoyl-CoA + CoA => acetyl-CoA + tetracosanoyl-CoA  (peroxisome)
   Genes: V3C99_015297
   Evidence: PMID 1679347

7. MAR03062, EC 1.3.3.6
   FAD + tetracosanoyl-CoA => (2E)-tetracosenoyl-CoA + FADH2  (peroxisome)
   Genes: V3C99_004769

8. MAR03063, EC 4.2.1.17
   (2E)-tetracosenoyl-CoA + H2O => 3-hydroxytetracosanoyl-CoA  (peroxisome)
   Genes: V3C99_005832 and V3C99_013502

9. MAR03065, EC 2.3.1.16
   3-oxotetracosanoyl-CoA + CoA => acetyl-CoA + docosanoyl-CoA  (peroxisome)
   Genes: V3C99_015297

10. MAR03066, EC 1.3.3.6
   docosanoyl-CoA + FAD => (2E)-docosenoyl-CoA + FADH2  (peroxisome)
   Genes: V3C99_004769

11. MAR03067, EC 4.2.1.17
   (2E)-docosenoyl-CoA + H2O => 3-hydroxydocosanoyl-CoA  (peroxisome)
   Genes: V3C99_005832 and V3C99_013502

12. MAR03069, EC 2.3.1.16
   3-oxodocosanoyl-CoA + CoA => acetyl-CoA + eicosanoyl-CoA  (peroxisome)
   Genes: V3C99_015297

13. MAR03070, EC 1.3.3.6
   eicosanoyl-CoA + FAD => (2E)-eicosenoyl-CoA + FADH2  (peroxisome)
   Genes: V3C99_004769

14. MAR03071, EC 4.2.1.17
   (2E)-eicosenoyl-CoA + H2O => 3-hydroxyeicosanoyl-CoA  (peroxisome)
   Genes: V3C99_005832 and V3C99_013502

15. MAR03073, EC 2.3.1.16
   3-oxoeicosanoyl-CoA + CoA => acetyl-CoA + stearoyl-CoA  (peroxisome)
   Genes: V3C99_015297

16. MAR03074, EC 1.3.3.6
   FAD + stearoyl-CoA => (2E)-octadecenoyl-CoA + FADH2  (peroxisome)
   Genes: V3C99_004769

17. MAR03075, EC 4.2.1.17
   (2E)-octadecenoyl-CoA + H2O => 3-hydroxyoctadecanoyl-CoA  (peroxisome)
   Genes: V3C99_005832 and V3C99_013502

18. MAR03077, EC 2.3.1.16
   3-oxooctadecanoyl-CoA + CoA => acetyl-CoA + palmitoyl-CoA  (peroxisome)
   Genes: V3C99_015297

19. MAR03078, EC 1.3.3.6
   FAD + palmitoyl-CoA => (2E)-hexadecenoyl-CoA + FADH2  (peroxisome)
   Genes: V3C99_004769
   Evidence: PMID 17603022, 6240978, 7876265

20. (S)-3-Hydroxyhexadecanoyl-CoA hydro-lyase (MAR03079), EC 4.2.1.17
   (2E)-hexadecenoyl-CoA + H2O => (S)-3-hydroxyhexadecanoyl-CoA  (peroxisome)
   Genes: V3C99_005832 and V3C99_013502
   Evidence: PMID 8012501, 8188243

21. myristoyl-CoA:acetylCoA C-myristoyltransferase (MAR03081), EC 2.3.1.16
   3-oxopalmitoyl-CoA + CoA => acetyl-CoA + myristoyl-CoA  (peroxisome)
   Genes: V3C99_015297
   Evidence: PMID 10706581, 1121274, 1679347, 3194209, 6378901, 8241273

22. MAR03082, EC 1.3.3.6
   FAD + myristoyl-CoA => (2E)-tetradecenoyl-CoA + FADH2  (peroxisome)
   Genes: V3C99_004769
   Evidence: PMID 17603022, 6240978, 7876265

23. (S)-3-Hydroxytetradecanoyl-CoA hydro-lyase (MAR03083), EC 4.2.1.17
   (2E)-tetradecenoyl-CoA + H2O => (S)-3-hydroxytetradecanoyl-CoA  (peroxisome)
   Genes: V3C99_005832 and V3C99_013502
   Evidence: PMID 8012501, 8188243

24. Lauroyl-CoA:acetyl-CoA C-acyltransferase (MAR03085), EC 2.3.1.16
   3-oxotetradecanoyl-CoA + CoA => acetyl-CoA + lauroyl-CoA  (peroxisome)
   Genes: V3C99_015297
   Evidence: PMID 1121274, 1679347, 3194209, 6378901, 8241273

25. MAR03086, EC 1.3.3.6
   FAD + lauroyl-CoA => (2E)-dodecenoyl-CoA + FADH2  (peroxisome)
   Genes: V3C99_004769
   Evidence: PMID 17603022, 6240978, 7876265

26. (S)-3-Hydroxydodecanoyl-CoA hydro-lyase (MAR03087), EC 4.2.1.17
   (2E)-dodecenoyl-CoA + H2O => (S)-3-hydroxydodecanoyl-CoA  (peroxisome)
   Genes: V3C99_005832 and V3C99_013502
   Evidence: PMID 8012501, 8188243

27. Decanoyl-CoA:acetyl-CoA C-acyltransferase (MAR03089), EC 2.3.1.16
   3-oxododecanoyl-CoA + CoA => acetyl-CoA + decanoyl-CoA  (peroxisome)
   Genes: V3C99_015297
   Evidence: PMID 1121274, 1679347, 3194209, 6378901, 8241273

28. MAR03090, EC 1.3.3.6
   decanoyl-CoA + FAD => (2E)-decenoyl-CoA + FADH2  (peroxisome)
   Genes: V3C99_004769
   Evidence: PMID 17603022, 6240978, 7876265

29. (S)-Hydroxydecanoyl-CoA hydro-lyase (MAR03091), EC 4.2.1.17
   (2E)-decenoyl-CoA + H2O => (S)-hydroxydecanoyl-CoA  (peroxisome)
   Genes: V3C99_005832 and V3C99_013502
   Evidence: PMID 8012501, 8188243

30. Octanoyl-CoA:acetyl-CoA C-acyltransferase (MAR03093), EC 2.3.1.16
   3-oxodecanoyl-CoA + CoA => acetyl-CoA + octanoyl-CoA  (peroxisome)
   Genes: V3C99_015297
   Evidence: PMID 1121274, 1679347, 3194209, 6378901, 8241273

31. MAR03094, EC 1.3.3.6
   FAD + octanoyl-CoA => (2E)-octenoyl-CoA + FADH2  (peroxisome)
   Genes: V3C99_004769
   Evidence: PMID 13295225, 3597357

32. (S)-Hydroxyoctanoyl-CoA hydro-lyase (MAR03095), EC 4.2.1.17
   (2E)-octenoyl-CoA + H2O => (S)-hydroxyoctanoyl-CoA  (peroxisome)
   Genes: V3C99_005832 and V3C99_013502
   Evidence: PMID 8012501, 8188243, 13295248

33. Hexanoyl-CoA:acetyl-CoA C-acyltransferase (MAR03097), EC 2.3.1.16
   3-oxooctanoyl-CoA + CoA => acetyl-CoA + hexanoyl-CoA  (peroxisome)
   Genes: V3C99_015297
   Evidence: PMID 1121274, 1679347, 3194209, 6378901, 8241273, 1550553

34. MAR03098, EC 1.3.3.6
   FAD + hexanoyl-CoA => (2E)-hexenoyl-CoA + FADH2  (peroxisome)
   Genes: V3C99_004769
   Evidence: PMID 13295225, 3597357

35. (S)-Hydroxyhexanoyl-CoA hydro-lyase (MAR03099), EC 4.2.1.17
   (2E)-hexenoyl-CoA + H2O => (S)-hydroxyhexanoyl-CoA  (peroxisome)
   Genes: V3C99_005832 and V3C99_013502
   Evidence: PMID 8012501, 8188243, 13295248

36. butanoyl-CoA:acetyl-CoA C-butanoyltransferase (MAR03101), EC 2.3.1.16
   3-oxohexanoyl-CoA + CoA => acetyl-CoA + butyryl-CoA  (peroxisome)
   Genes: V3C99_015297
   Evidence: PMID 10806397, 1121274, 1679347, 1735445, 1979337, 2048733, 3194209, 6378901, 8241273, 1550553

37. MAR03102, EC 1.3.3.6
   butyryl-CoA + FAD => crotonyl-CoA + FADH2  (peroxisome)
   Genes: V3C99_004769
   Evidence: PMID 13295225, 3597357

38. (S)-3-hydroxybutanoyl-CoA hydro-lyase (MAR03103), EC 4.2.1.17
   crotonyl-CoA + H2O => (S)-3-hydroxybutyryl-CoA  (peroxisome)
   Genes: V3C99_005832 and V3C99_013502
   Evidence: PMID 1735445, 8012501, 8188243, 13295248